UDP-alpha-D-glucuronate biosynthesis in Pseudoruegeria aquimaris

Class: Nucleotide-sugar biosynthesis. Proteins placed by automatic annotation (unreviewed entries).

Sub-pathway: UDP-alpha-D-glucuronate from UDP-alpha-D-glucose
Step 1 of 1: UDP-glucose 6-dehydrogenase (EC 1.1.1.22). Genes: tuaD (PSA7680_03575, A0A1Y5TMN6)
  UDP-alpha-D-glucose + 2 NAD(+) + H2O = UDP-alpha-D-glucuronate + 2 NADH + 3 H(+) [RHEA:23596]
